One subsystem of 293424.15 (emmamglass/bacterialvaginosis_interactions), a genome-scale metabolic model of uncultured Gardnerella sp.: 9 reactions and 13 genes.
The model file names no subsystems; reactions are grouped by the subsystem or pathway that their identifiers have in BiGG, VMH, KEGG or MetaCyc, so a group may be only a fragment of its pathway.
The model names genes by KEGG entries, such as phau:PH4a_17015. These are probably homologs, not this organism's own genes.

1. Ribokinase, EC 2.7.1.15
   ATP + D-Ribose <=> ADP + H+ + ribose-5-phosphate  (cytosol)
   Genes: phau:PH4a_17015 or gvg:HMPREF0421_20202 or svi:Svir_18020

2. 5-phosphoribose pyrophosphorylase, EC 2.7.6.1
   ATP + ribose-5-phosphate <=> AMP + H+ + PRPP  (cytosol)
   Genes: gva:HMPREF0424_1175 or gva:HMPREF0424_1015

3. 5-phosphoribose isomerase, EC 5.3.1.6
   ribose-5-phosphate <=> D-Ribulose5-phosphate  (cytosol)
   Genes: gva:HMPREF0424_0296

4. Phosphogluconate Dehydrogenase (Decarboxylating), EC 1.1.1.351, 1.1.1.44
   NADP + 6-Phospho-D-gluconate <=> NADPH + CO2 + D-Ribulose5-phosphate  (cytosol)
   Genes: gva:HMPREF0424_0180 or snu:SPNA45_01674

5. Deoxyribokinase, EC 2.7.1.15
   deoxyribose-5-phosphate + ADP + H+ <=> Thyminose + ATP  (cytosol)
   Genes: phau:PH4a_17015 or gvg:HMPREF0421_20202 or svi:Svir_18020

6. 6-phosphoglucose dehydrogenase, EC 1.1.1.49
   NADP + beta-D-Glucose 6-phosphate <=> NADPH + 6-phospho-D-glucono-1-5-lactone + H+  (cytosol)
   Genes: gva:HMPREF0424_0185

7. 6-Phosphogluconolactonase, EC 3.1.1.31
   H2O + 6-phospho-D-glucono-1-5-lactone <=> 6-Phospho-D-gluconate + H+  (cytosol)
   Genes: gva:HMPREF0424_0183

8. Transaldolase, EC 2.2.1.2
   Sedoheptulose7-phosphate + Glyceraldehyde3-phosphate <=> D-fructose-6-phosphate + D-Erythrose4-phosphate  (cytosol)
   Genes: gva:HMPREF0424_0903

9. Phosphoglucomutase, EC 5.4.2.2, 5.4.2.7
   Ribose 1-phosphate <=> alpha-D-Ribose 5-phosphate  (cytosol)
   Genes: salx:SALLE_v1c03860 or gvg:HMPREF0421_20388

Genes: phau:PH4a_17015, gvg:HMPREF0421_20202, svi:Svir_18020, gva:HMPREF0424_0185, gva:HMPREF0424_1175, gva:HMPREF0424_1015, gva:HMPREF0424_0183, gva:HMPREF0424_0296, gva:HMPREF0424_0180, snu:SPNA45_01674, gva:HMPREF0424_0903, salx:SALLE_v1c03860, gvg:HMPREF0421_20388

Subsystem: Pentose phosphate pathway